One subsystem of EMBL GEMs Sphingomonas pruni NBRC 15498, a genome-scale metabolic model of Sphingomonas pruni NBRC 15498: 12 reactions and 9 genes.
The model file names no subsystems; reactions are grouped by the subsystem or pathway that their identifiers have in BiGG, VMH, KEGG or MetaCyc, so a group may be only a fragment of its pathway.

1. Murein D,D-carboxypeptidase (murein5p3p) (periplasm), EC 3.4.16.4
   H2O + Two linked disacharide pentapeptide and tripeptide murein units (uncrosslinked, middle of chain) → D-Alanine + Two linked disacharide tetrapeptide and tripeptide murein units (uncrosslinked, middle of chain)  (periplasm)
   Genes: WP_066583710.1 or WP_066587479.1

2. Murein L,D-carboxypeptidase (murein4p3p) (periplasm), EC 3.4.17.13
   H2O + Two linked disacharide tetrapeptide and tripeptide murein units (uncrosslinked, middle of chain) → D-Alanine + Two linked disacharide tripeptide murein units (uncrosslinked, middle of chain)  (periplasm)

3. Murein polymerizing transglycosylase
   2 Undecaprenyl-diphospho-N-acetylmuramoyl-(N-acetylglucosamine)-L-ala-D-glu-meso-2,6-diaminopimeloyl-D-ala-D-ala [cytosol] → 2 H+ [cytosol] + 2 Undecaprenyl diphosphate [cytosol] + Two linked disacharide pentapeptide murein units (uncrosslinked, middle of chain) [periplasm]
   Genes: WP_066584111.1 or WP_066588944.1 or WP_066591898.1 or WP_084250861.1 or (WP_066590108.1 and WP_084250861.1)

4. Murein crosslinking transpeptidase 1A:(A2pm->D-ala) (periplasm)
   Two linked disacharide pentapeptide murein units (uncrosslinked, middle of chain) → D-Alanine + Two disacharide linked murein units, pentapeptide crosslinked tetrapeptide (A2pm->D-ala) (middle of chain)  (periplasm)
   Genes: WP_066583533.1 or WP_066588944.1

5. Murein D,D-carboxypeptidase (murein5px4p) (periplasm), EC 3.4.16.4
   H2O + Two disacharide linked murein units, pentapeptide crosslinked tetrapeptide (A2pm->D-ala) (middle of chain) → D-Alanine + Two disacharide linked murein units, tetrapeptide corsslinked tetrapeptide (A2pm->D-ala) (middle of chain)  (periplasm)
   Genes: WP_066583710.1 or WP_066587479.1

6. Murein crosslinking transpeptidase 1B:(A2pm->A2pm) (periplasm)
   Two linked disacharide pentapeptide murein units (uncrosslinked, middle of chain) → D-Alanyl-D-alanine + Two disacharide linked murein units, pentapeptide corsslinked tripeptide (A2pm->A2pm) (middle of chain)  (periplasm)
   Genes: WP_066583533.1

7. Murein D,D-carboxypeptidase (murein5p5p) (periplasm), EC 3.4.16.4
   H2O + Two linked disacharide pentapeptide murein units (uncrosslinked, middle of chain) → D-Alanine + Two linked disacharide pentapeptide and tetrapeptide murein units (uncrosslinked, middle of chain)  (periplasm)
   Genes: WP_066583710.1 or WP_066587479.1

8. Murein D,D-carboxypeptidase (murein5p4p) (periplasm), EC 3.4.16.4
   H2O + Two linked disacharide pentapeptide and tetrapeptide murein units (uncrosslinked, middle of chain) → D-Alanine + Two linked disacharide tetrapeptide murein units (uncrosslinked, middle of chain)  (periplasm)
   Genes: WP_066583710.1 or WP_066587479.1

9. Murein L,D-carboxypeptidase (murein4p4p) (periplasm), EC 3.4.17.13
   H2O + Two linked disacharide tetrapeptide murein units (uncrosslinked, middle of chain) → D-Alanine + Two linked disacharide tetrapeptide and tripeptide murein units (uncrosslinked, middle of chain)  (periplasm)

10. Murein polymerizing transglycosylase 2 (three linked units)
   Undecaprenyl-diphospho-N-acetylmuramoyl-(N-acetylglucosamine)-L-ala-D-glu-meso-2,6-diaminopimeloyl-D-ala-D-ala [cytosol] + Two linked disacharide pentapeptide murein units (uncrosslinked, middle of chain) [periplasm] → H+ [cytosol] + Undecaprenyl diphosphate [cytosol] + Three linked disacharide pentapeptide murein units (uncrosslinked, middle of chain) [periplasm]
   Genes: WP_084250861.1 or WP_084251140.1 or (WP_066590108.1 and WP_084250861.1)

11. Murein crosslinking transpeptidase 1A:(A2pm->D-ala) (periplasm)
   Three linked disacharide pentapeptide murein units (uncrosslinked, middle of chain) → 2 D-Alanine + Three disacharide linked murein units (pentapeptide crosslinked tetrapeptide (A2pm->D-ala) tetrapeptide corsslinked tetrapeptide (A2pm->D-ala)) (middle of chain)  (periplasm)
   Genes: WP_066583533.1 or WP_066588944.1

12. Murein D,D-carboxypeptidase (murein5px4px4p) (periplasm), EC 3.4.16.4
   H2O + Three disacharide linked murein units (pentapeptide crosslinked tetrapeptide (A2pm->D-ala) tetrapeptide corsslinked tetrapeptide (A2pm->D-ala)) (middle of chain) → D-Alanine + Three disacharide linked murein units (tetrapeptide crosslinked tetrapeptide (A2pm->D-ala) & tetrapeptide corsslinked tetrapeptide (A2pm->D-ala)) (middle of chain)  (periplasm)
   Genes: WP_066583710.1 or WP_066587479.1

Genes: WP_066583533.1, WP_066588944.1, WP_066583710.1, WP_066587479.1, WP_066584111.1, WP_066591898.1, WP_084250861.1, WP_066590108.1, WP_084251140.1

Subsystem: Murein Biosynthesis